KBase model GCF_000018305.1: Folate biosynthesis
Organism: Caldivirga maquilingensis IC-167
12 reactions and 4 genes.
The model file names no subsystems; reactions are grouped by the subsystem or pathway that their identifiers have in BiGG, VMH, KEGG or MetaCyc, so a group may be only a fragment of its pathway.

- L-Glutamine + Chorismate <=> L-Glutamate + ADC in the cytosol. chorismate:L-glutamine aminotransferase (EC 2.6.1.85), encoded by CMAQ_RS05325.
- ATP + L-Glutamate + Dihydropteroate => ADP + Phosphate + H+ + Dihydrofolate in the cytosol. 7,8-dihydropteroate:L-glutamate ligase (ADP-forming) (EC 6.3.2.12, 6.3.2.17), no gene assigned.
- ADC => Pyruvate + H+ + ABEE in the cytosol. 4-amino-4-deoxychorismate pyruvate-lyase (EC 4.1.3.38), no gene assigned.
- ABEE + 2-Amino-4-hydroxy-6-hydroxymethyl-7-8-dihydropteridinediphosphate => PPi + H+ + Dihydropteroate in the cytosol. 2-amino-4-hydroxy-6-hydroxymethyl-7,8-dihydropteridine-diphosphate:4-aminobenzoate 2-amino-4-hydroxydihydropteridine-6-methenyltransferase (EC 2.5.1.15), encoded by CMAQ_RS00950.
- ABEE + 6-hydroxymethyl dihydropterin <=> H2O + Dihydropteroate in the cytosol. 2-amino-4-hydroxy-6-hydroxymethyl-7,8-dihydropteridine:4-aminobenzoate 2-amino-4-hydroxydihydropteridine-6-methenyltransferase (EC 2.5.1.15), encoded by CMAQ_RS00950.
- H2O + GTP => Formamidopyrimidine nucleoside triphosphate in the cytosol. GTP 8,9-hydrolase (EC 3.5.4.16), encoded by folE.
- H2O + Formamidopyrimidine nucleoside triphosphate <=> Formate + H+ + 2,5-Diaminopyrimidine nucleoside triphosphate in the cytosol. formamidopyrimidine nucleoside triphosphate amidohydrolase (EC 3.5.4.16), encoded by folE.
- 2,5-Diaminopyrimidine nucleoside triphosphate <=> 2,5-Diamino-6-(5'-triphosphoryl-3',4'-trihydroxy-2'-oxopentyl)- amino-4-oxopyrimidine in the cytosol. 2,5-Diaminopyrimidine nucleoside triphosphate mutase (EC 3.5.4.16), encoded by folE.
- 2,5-Diamino-6-(5'-triphosphoryl-3',4'-trihydroxy-2'-oxopentyl)- amino-4-oxopyrimidine => H2O + 7,8-Dihydroneopterin 3'-triphosphate in the cytosol. 2-Amino-4-hydroxy-6-(erythro-1,2,3-trihydroxypropyl) dihydropteridine triphosphate hydrolase (EC 3.5.4.16), encoded by folE.
- 3 H2O + 7,8-Dihydroneopterin 3'-triphosphate => 3 Phosphate + 3 H+ + Dihydroneopterin in the cytosol. 2-Amino-4-hydroxy-6-(erythro-1,2,3-trihydroxypropyl) dihydropteridine triphosphate phosphohydrolase (alkaline optimum) (EC 3.1.3.1), no gene assigned.
- Dihydroneopterin <=> Glycolaldehyde + 6-hydroxymethyl dihydropterin in the cytosol. 2-amino-4-hydroxy-6-(D-erythro-1,2,3-trihydroxypropyl)-7,8-dihydropteridine glycolaldehyde-lyase (EC 4.1.2.25), encoded by folK.
- ATP + 6-hydroxymethyl dihydropterin <=> AMP + H+ + 2-Amino-4-hydroxy-6-hydroxymethyl-7-8-dihydropteridinediphosphate in the cytosol. ATP:2-amino-4-hydroxy-6-hydroxymethyl-7,8-dihydropteridine 6'-pyrophosphotransferase (EC 2.7.6.3), encoded by folK.